Organism: Streptomyces avermitilis MA-4680 = NBRC 14893. Proteins placed by automatic annotation (unreviewed entries).

Member: beta-ketoacyl-[acyl-carrier-protein] synthase III (EC 2.3.1.180). Genes: fabH4 (SAVERM_609, Q79ZR7), fabH (SAVERM_2290, Q82KT2)
  malonyl-[ACP] + acetyl-CoA + H(+) = 3-oxobutanoyl-[ACP] + CO2 + CoA [RHEA:12080]
Member: 3-oxoacyl-[acyl-carrier-protein] reductase (EC 1.1.1.100). Genes: fabG4 (SAVERM_3653, Q79Z67), fabG7 (SAVERM_6462, Q829E9)
  a (3R)-hydroxyacyl-[ACP] + NADP(+) = a 3-oxoacyl-[ACP] + NADPH + H(+) [RHEA:17397]
Member: beta-ketoacyl-[acyl-carrier-protein] synthase I (EC 2.3.1.41); beta-ketoacyl-[acyl-carrier-protein] synthase II (EC 2.3.1.179). Genes: fabB1 (SAVERM_5785, Q82BC0)
  a fatty acyl-[ACP] + malonyl-[ACP] + H(+) = a 3-oxoacyl-[ACP] + holo-[ACP] + CO2 [RHEA:22836]
  (9Z)-hexadecenoyl-[ACP] + malonyl-[ACP] + H(+) = 3-oxo-(11Z)-octadecenoyl-[ACP] + holo-[ACP] + CO2 [RHEA:55040]
Other members. Genes: fabC1 (SAVERM_5786, Q82BB9)

Pathway: fatty acid biosynthesis (lipid metabolism) in Streptomyces avermitilis MA-4680 = NBRC 14893.
